Glycine, serine, alanine, and threonine metabolism in Fictibacillus gelatini DSM 15865
Subsystem of EMBL GEMs Fictibacillus gelatini DSM 15865, a genome-scale metabolic model of Fictibacillus gelatini DSM 15865. It holds 3 reactions and 2 genes.
The model file names no subsystems; reactions are grouped by the subsystem or pathway that their identifiers have in BiGG, VMH, KEGG or MetaCyc, so a group may be only a fragment of its pathway.

- L-Homoserine + NAD+ <-> L-Aspartate 4-semialdehyde + H+ + NADH in the cytosol. HSDx (EC 1.1.1.3), encoded by WP_081412598.1.
- L-Allo-threonine -> Acetaldehyde + Glycine in the cytosol. L-allo-Threonine Aldolase (EC 4.1.2.5), encoded by WP_026677955.1.
- L-Threonine -> Acetaldehyde + Glycine in the cytosol. Threonine aldolase (EC 4.1.2.5), encoded by WP_026677955.1.

Genes: WP_081412598.1, WP_026677955.1